Organism: Anseranas semipalmata. Proteins placed by automatic annotation (unreviewed entries).

Sub-pathway: L-cysteine from L-homocysteine and L-serine
Step 2 of 2: cystathionine gamma-lyase (EC 4.4.1.1); homocysteine desulfhydrase (EC 4.4.1.2). Genes: Cth (ANSSEM_R13329, A0A7K9VAZ8)
  L,L-cystathionine + H2O = 2-oxobutanoate + L-cysteine + NH4(+) [RHEA:14005]
  L-homoserine = 2-oxobutanoate + NH4(+) [RHEA:24923]
  L-homocysteine + H2O = 2-oxobutanoate + hydrogen sulfide + NH4(+) + H(+) [RHEA:14501]
  L-cysteine + H2O = hydrogen sulfide + pyruvate + NH4(+) + H(+) [RHEA:24931]
  L-selenocystathionine + H2O = L-selenocysteine + 2-oxobutanoate + NH4(+) [RHEA:31151]

Pathway: L-cysteine biosynthesis (amino-acid biosynthesis) in Anseranas semipalmata.
